One subsystem of Gut microbiome atlas model msp_0642, a genome-scale metabolic model of Proteobacteria bacterium CAG:495 (metagenomic species pangenome msp_0642): 5 reactions.
The model file names no subsystems; reactions are grouped by the subsystem or pathway that their identifiers have in BiGG, VMH, KEGG or MetaCyc, so a group may be only a fragment of its pathway.

- H2O + N-Formyl-L-glutamate ⇌ L-Glutamate + Formate in the cytosol. N-Formyl-L-glutamate amidohydrolase (EC 3.5.1.68), no gene assigned.
- 2-Oxoglutarate + L-histidinol-phosphate ⇌ L-Glutamate + imidazole acetol-phosphate in the cytosol. 5-Amino-2-oxopentanoate:2-oxoglutarate aminotransferase (EC 2.6.1.9), no gene assigned.
- ATP + PRPP → PPi + Phosphoribosyl-ATP in the cytosol. 1-(5-Phospho-D-ribosyl)-ATP:pyrophosphate phosphoribosyl-transferase (EC 2.4.2.17), no gene assigned.
- H2O + L-histidinol-phosphate → Phosphate + H+ + L-Histidinol in the cytosol. L-Histidinol-phosphate phosphohydrolase (EC 3.1.3.15), no gene assigned.
- L-Glutamine + phosphoribulosylformimino-AICAR-phosphate → L-Glutamate + H+ + D-erythro-imidazol-glycerol-phosphate + AICAR in the cytosol. Imidazole-glycerol-3-phosphate synthase (EC 2.4.2.-, 4.1.3.-, 4.3.2.10), no gene assigned.

Subsystem: Histidine metabolism